RNA processing > pre-mRNA splicing > U1/U2/U4/U5-associated Sm accessory ribonucleoprotein complex
Tarenaya hassleriana, MapMan bin assignment (PLAZA 5.0)

Identifier: 16.2.2
Parent bin: RNA processing > pre-mRNA splicing
Child terms with annotated genes: RNA processing > pre-mRNA splicing > U1/U2/U4/U5-associated Sm accessory ribonucleoprotein complex > component Sm-B (2); RNA processing > pre-mRNA splicing > U1/U2/U4/U5-associated Sm accessory ribonucleoprotein complex > component Sm-D1 (2); RNA processing > pre-mRNA splicing > U1/U2/U4/U5-associated Sm accessory ribonucleoprotein complex > component Sm-D2 (2); RNA processing > pre-mRNA splicing > U1/U2/U4/U5-associated Sm accessory ribonucleoprotein complex > component Sm-D3 (2); RNA processing > pre-mRNA splicing > U1/U2/U4/U5-associated Sm accessory ribonucleoprotein complex > component Sm-E (2); RNA processing > pre-mRNA splicing > U1/U2/U4/U5-associated Sm accessory ribonucleoprotein complex > component Sm-F (2); RNA processing > pre-mRNA splicing > U1/U2/U4/U5-associated Sm accessory ribonucleoprotein complex > component Sm-G (1)

RNA processing > pre-mRNA splicing > U1/U2/U4/U5-associated Sm accessory ribonucleoprotein complex > component Sm-B (2):
THA.LOC104806243, THA.LOC104812077

RNA processing > pre-mRNA splicing > U1/U2/U4/U5-associated Sm accessory ribonucleoprotein complex > component Sm-D1 (2):
THA.LOC104801227, THA.LOC104819017

RNA processing > pre-mRNA splicing > U1/U2/U4/U5-associated Sm accessory ribonucleoprotein complex > component Sm-D2 (2):
- THA.LOC104802174
- THA.LOC104817495

RNA processing > pre-mRNA splicing > U1/U2/U4/U5-associated Sm accessory ribonucleoprotein complex > component Sm-D3 (2):
- THA.LOC104811465
- THA.LOC104809773

RNA processing > pre-mRNA splicing > U1/U2/U4/U5-associated Sm accessory ribonucleoprotein complex > component Sm-E (2):
- THA.LOC104803508
- THA.LOC104803931

RNA processing > pre-mRNA splicing > U1/U2/U4/U5-associated Sm accessory ribonucleoprotein complex > component Sm-F (2):
THA.LOC104803496, THA.LOC104803938

RNA processing > pre-mRNA splicing > U1/U2/U4/U5-associated Sm accessory ribonucleoprotein complex > component Sm-G (1):
- THA.LOC104823127
